One subsystem of EMBL GEMs Luteimonas tolerans UM1, a genome-scale metabolic model of Luteimonas tolerans UM1: 80 reactions and 44 genes.
The model file names no subsystems; reactions are grouped by the subsystem or pathway that their identifiers have in BiGG, VMH, KEGG or MetaCyc, so a group may be only a fragment of its pathway.

reaction | equation | compartment | EC | gene rule | PMID
Adenylate kinase | AMP + ATP <-> 2 ADP | cytosol | 2.7.4.3 | WP_076587300.1 | -
Adentylate kinase (GTP) | AMP + GTP <-> ADP + GDP | cytosol | 2.7.4.4 | WP_076587300.1 | -
Adenylate cyclase | ATP -> CAMP + Diphosphate | cytosol | 4.6.1.1 | - | -
3',5'-cyclic-nucleotide phosphodiesterase | CAMP + H2O -> AMP + H+ | cytosol | 3.1.4.53 | WP_076588011.1 | -
Ap4A synthetase | 2 ATP + H+ -> P1,P4-Bis(5'-adenosyl) tetraphosphate + Diphosphate | cytosol | 2.7.7 | WP_076587840.1 | -
Ap4A hydrolase | P1,P4-Bis(5'-adenosyl) tetraphosphate + H2O -> 2 ADP + 2 H+ | cytosol | 3.6.1.41 | WP_083688359.1 | -
ATP amine hydrolysis (spontaneous) | ATP + H+ + H2O -> ITP + Ammonium | cytosol | 3.5.4.18 | none (spontaneous) | -
Adentylate kinase (ITP) | AMP + ITP <-> ADP + IDP | cytosol | - | WP_076587300.1 | -
Nucleoside-triphosphatase (ITP) | H2O + ITP -> H+ + IDP + Phosphate | cytosol | 3.6.1.5 | WP_076586377.1 | -
Nucleoside triphosphate pyrophosphorylase (itp) | H2O + ITP -> H+ + IMP + Diphosphate | cytosol | 3.6.1.8 | WP_076587081.1 | -
5'-nucleotidase (IMP) | H2O + IMP -> Inosine + Phosphate | cytosol | 3.1.3.5 | WP_076585030.1 | -
Inosine hydrolase | H2O + Inosine -> Hypoxanthine + D-Ribose | cytosol | 3.2.2.8 | WP_076587071.1 | -
Hypoxanthine phosphoribosyltransferase (Hypoxanthine) | Hypoxanthine + 5-Phospho-alpha-D-ribose 1-diphosphate -> IMP + Diphosphate | cytosol | 2.4.2.8 | WP_076587438.1 | -
Purine-nucleoside phosphorylase (Deoxyinosine) | Deoxyinosine + Phosphate <-> 2-Deoxy-D-ribose 1-phosphate + Hypoxanthine | cytosol | 2.4.2.4 | - | -
Purine-nucleoside phosphorylase (Deoxyadenosine) | Deoxyadenosine + Phosphate <-> 2-Deoxy-D-ribose 1-phosphate + Adenine | cytosol | 2.4.2.1 | - | -
Purine-nucleoside phosphorylase (Deoxyguanosine) | Deoxyguanosine + Phosphate <-> 2-Deoxy-D-ribose 1-phosphate + Guanine | cytosol | 2.4.2.4 | - | -
Guanine phosphoribosyltransferase | Guanine + 5-Phospho-alpha-D-ribose 1-diphosphate -> GMP + Diphosphate | cytosol | 2.4.2.8 | WP_076587438.1 | -
Guanylate kinase (GMP:ATP) | ATP + GMP <-> ADP + GDP | cytosol | 2.7.4.8 | WP_076587291.1 | -
5'-nucleotidase (GMP) | GMP + H2O -> Guanosine + Phosphate | cytosol | 3.1.3.5 | WP_076585030.1 | -
Purine-nucleoside phosphorylase (Guanosine) | Guanosine + Phosphate <-> Guanine + Alpha-D-Ribose 1-phosphate | cytosol | 2.4.2.15 | - | -
Purine-nucleoside phosphorylase (Adenosine) | Adenosine + Phosphate <-> Adenine + Alpha-D-Ribose 1-phosphate | cytosol | 2.4.2.1 | - | -
Adenine deaminase | Adenine + H+ + H2O -> Hypoxanthine + Ammonium | cytosol | 3.5.4.2 | - | -
Cytosine deaminase | Cytosine + H+ + H2O -> Ammonium + Uracil | cytosol | 3.5.4.1 | WP_076588370.1 | -
Uracil phosphoribosyltransferase | 5-Phospho-alpha-D-ribose 1-diphosphate + Uracil -> Diphosphate + UMP | cytosol | 2.4.2.9 | - | -
5'-nucleotidase (UMP) | H2O + UMP -> Phosphate + Uridine | cytosol | 3.1.3.5 | WP_076585030.1 or WP_076585410.1 | -
UMP kinase | ATP + UMP <-> ADP + UDP | cytosol | 2.7.4.4 | WP_076584890.1 or WP_076588428.1 | -
Cytidylate kinase (CMP) | ATP + CMP <-> ADP + CDP | cytosol | 2.7.4.25 | WP_076588428.1 | -
Nucleoside-diphosphate kinase (ATP:CDP) | ATP + CDP <-> ADP + CTP | cytosol | 2.7.4.6 | WP_076588350.1 | -
Nucleoside-triphosphatase (CTP) | CTP + H2O -> CDP + H+ + Phosphate | cytosol | 3.6.1.5 | WP_076586377.1 | -
Ribonucleoside-diphosphate reductase (CDP) | CDP + Reduced thioredoxin -> DCDP + H2O + Oxidized thioredoxin | cytosol | 1.17.4.1 | WP_076584829.1 or WP_076585400.1 or WP_076586253.1 or (WP_076584641.1 and WP_083688086.1) | -
Cytidylate kinase (dCMP) | ATP + DCMP <-> ADP + DCDP | cytosol | 2.7.4.25 | WP_076588428.1 | -
Nucleoside-diphosphate kinase (ATP:dCDP) | ATP + DCDP <-> ADP + DCTP | cytosol | 2.7.4.6 | WP_076588350.1 | -
DCTP deaminase | DCTP + H+ + H2O -> DUTP + Ammonium | cytosol | 3.5.4.13 | WP_076587510.1 | -
DUTP diphosphatase | DUTP + H2O -> DUMP + H+ + Diphosphate | cytosol | 3.6.1.23 | WP_076585599.1 | -
5'-nucleotidase (dUMP) | DUMP + H2O -> Deoxyuridine + Phosphate | cytosol | 3.1.3.89 | WP_076585030.1 or WP_076585410.1 | -
Deoxyuridine kinase (ATP:Deoxyuridine) | ATP + Deoxyuridine -> ADP + DUMP + H+ | cytosol | 2.7.1.21 | WP_076586049.1 | -
Thymidylate synthase | DUMP + 5,10-Methylenetetrahydrofolate -> 7,8-Dihydrofolate + DTMP | cytosol | 2.1.1.45 | WP_076586813.1 or WP_076587661.1 | -
DTMP kinase | ATP + DTMP <-> ADP + DTDP | cytosol | 2.7.4.9 | WP_076587403.1 | -
Nucleoside-diphosphate kinase (ATP:dTDP) | ATP + DTDP <-> ADP + DTTP | cytosol | 2.7.4.6 | WP_076588350.1 | -
Nucleoside triphosphate pyrophosphorylase (dttp) | DTTP + H2O -> DTMP + H+ + Diphosphate | cytosol | 3.6.1.19 | WP_083688409.1 | -
5'-nucleotidase (dTMP) | DTMP + H2O -> Phosphate + Thymidine | cytosol | 3.1.3.89 | WP_076585030.1 or WP_076585410.1 | -
Thymidine kinase (ATP:thymidine) | ATP + Thymidine -> ADP + DTMP + H+ | cytosol | 2.7.1.21 | WP_076586049.1 | -
Uridylate kinase (dUMP) | ATP + DUMP <-> ADP + DUDP | cytosol | 2.7.4.9 | WP_076584890.1 or WP_076587403.1 | -
Nucleoside-diphosphate kinase (ATP:dUDP) | ATP + DUDP <-> ADP + DUTP | cytosol | 2.7.4.6 | WP_076588350.1 | -
Nucleoside triphosphate pyrophosphorylase (dctp) | DCTP + H2O -> DCMP + H+ + Diphosphate | cytosol | 3.6.1.65 | WP_076585226.1 or WP_083688409.1 | -
5'-nucleotidase (dCMP) | DCMP + H2O -> Deoxycytidine + Phosphate | cytosol | 3.1.3.89 | WP_076585030.1 | -
Deoxycytidine deaminase | Deoxycytidine + H+ + H2O -> Deoxyuridine + Ammonium | cytosol | 3.5.4.5 | - | -
Nucleoside triphosphate pyrophosphorylase (ctp) | CTP + H2O -> CMP + H+ + Diphosphate | cytosol | 3.6.1.8 | WP_076585226.1 or WP_083688409.1 | -
Diguanylate cyclase | 2 GTP -> 2 Diphosphate + Cyclic diguanosine monophosphate | cytosol | - | WP_076584522.1 or WP_076584627.1 or WP_076585221.1 or WP_076585276.1 or WP_076585665.1 or WP_076586247.1 or WP_076587166.1 or WP_076587773.1 or WP_076588101.1 or WP_076588172.1 or WP_083688210.1 or WP_083688278.1 | -
GTP amine hydrolysis (spontaneous) | GTP + H+ + H2O -> Ammonium + XTP | cytosol | - | none (spontaneous) | -
Nucleoside triphosphate pyrophosphorylase (xtp) | H2O + XTP -> H+ + Diphosphate + Xanthosine 5'-phosphate | cytosol | 3.6.1.66 | WP_076587081.1 | -
5'-nucleotidase (XMP) | H2O + Xanthosine 5'-phosphate -> Phosphate + Xanthosine | cytosol | 3.1.3.5 | WP_076585030.1 | -
Xanthosine hydrolase | H2O + Xanthosine -> D-Ribose + Xanthine | cytosol | 3.2.2.1 | WP_076587071.1 | -
Xanthine phosphoribosyltransferase | 5-Phospho-alpha-D-ribose 1-diphosphate + Xanthine -> Diphosphate + Xanthosine 5'-phosphate | cytosol | 2.4.2.8 | - | -
Linear diguanylate phosphodiesterase | H2O + 5-Phosphoguanylyl(3->5)guanosine -> 2 GMP + H+ | cytosol | - | - | -
Nucleoside-diphosphate kinase (ATP:GDP) | ATP + GDP <-> ADP + GTP | cytosol | 2.7.4.6 | WP_076588350.1 | -
Nucleoside-diphosphate kinase (ATP:UDP) | ATP + UDP <-> ADP + UTP | cytosol | 2.7.4.6 | WP_076588350.1 | -
Nucleoside triphosphate pyrophosphorylase (utp) | H2O + UTP -> H+ + Diphosphate + UMP | cytosol | 3.6.1.8 | WP_083688409.1 | -
Nicotinate-nucleotide adenylyltransferase | ATP + H+ + Nicotinate D-ribonucleotide <-> Deamino-NAD+ + Diphosphate | cytosol | 2.7.7.18 | WP_076584840.1 or WP_076584995.1 | -
5'-nucleotidase (CMP) | CMP + H2O -> Cytidine + Phosphate | cytosol | 3.1.3.91 | WP_076585030.1 | -
5'-nucleotidase (AMP) | AMP + H2O -> Adenosine + Phosphate | cytosol | 3.1.3.5 | WP_076585030.1 | -
Adenosine kinase | Adenosine + ATP -> ADP + AMP + H+ | cytosol | 2.7.1.74 | WP_076585451.1 or WP_076587300.1 | -
Nucleoside-triphosphatase (GTP) | GTP + H2O -> GDP + H+ + Phosphate | cytosol | 3.6.5.6 | WP_076586377.1 | -
Nucleoside triphosphate pyrophosphorylase (gtp) | GTP + H2O -> GMP + H+ + Diphosphate | cytosol | 3.6.1.8 | WP_076585226.1 or WP_083688409.1 | -
Nucleoside triphosphate pyrophosphorylase (atp) | ATP + H2O -> AMP + H+ + Diphosphate | cytosol | 3.6.1.8 | WP_083688409.1 | -
Ribonucleoside-diphosphate reductase (ADP) | ADP + Reduced thioredoxin -> DADP + H2O + Oxidized thioredoxin | cytosol | 1.17.4.1 | WP_076584829.1 or WP_076585400.1 or WP_076586253.1 or (WP_076584641.1 and WP_083688086.1) | -
Deoxyadenylate kinase | ATP + DAMP <-> ADP + DADP | cytosol | 2.7.4.3 | WP_076585537.1 or WP_076587300.1 | -
Nucleoside-diphosphate kinase (ATP:dADP) | ATP + DADP <-> ADP + DATP | cytosol | 2.7.4.6 | WP_076588350.1 | -
DATP amine hydrolysis (spontaneous) | DATP + H+ + H2O -> DITP + Ammonium | cytosol | - | none (spontaneous) | -
Nucleoside triphosphate pyrophosphorylase (ditp) | DITP + H2O -> DIMP + H+ + Diphosphate | cytosol | 3.6.1.66 | WP_076587081.1 | -
5'-nucleotidase (dIMP) | DIMP + H2O -> Deoxyinosine + Phosphate | cytosol | - | WP_076585030.1 | -
Nucleoside triphosphate pyrophosphorylase (datp) | DATP + H2O -> DAMP + H+ + Diphosphate | cytosol | 3.6.1.19 | WP_083688409.1 | -
5'-nucleotidase (dAMP) | DAMP + H2O -> Deoxyadenosine + Phosphate | cytosol | 3.1.3.89 | WP_076585030.1 | -
Ribonucleoside-diphosphate reductase (GDP) | GDP + Reduced thioredoxin -> DGDP + H2O + Oxidized thioredoxin | cytosol | 1.17.4.1 | WP_076584829.1 or WP_076585400.1 or WP_076586253.1 or (WP_076584641.1 and WP_083688086.1) | -
Deoxyguanylate kinase (dGMP:ATP) | ATP + DGMP <-> ADP + DGDP | cytosol | 2.7.4.8 | WP_076587291.1 | -
Nucleoside-diphosphate kinase (ATP:dGDP) | ATP + DGDP <-> ADP + DGTP | cytosol | 2.7.4.6 | WP_076588350.1 | -
Nucleoside triphosphate pyrophosphorylase (dgtp) | DGTP + H2O -> DGMP + H+ + Diphosphate | cytosol | 3.6.1.19 | WP_076585226.1 or WP_083688409.1 | -
5'-nucleotidase (dGMP) | DGMP + H2O -> Deoxyguanosine + Phosphate | cytosol | 3.1.3.89 | WP_076585030.1 | -
Ribonucleoside-diphosphate reductase (UDP) | Reduced thioredoxin + UDP -> DUDP + H2O + Oxidized thioredoxin | cytosol | 1.17.4.1 | WP_076584829.1 or WP_076585400.1 or WP_076586253.1 or (WP_076584641.1 and WP_083688086.1) | -
Ribonucleoside-triphosphate reductase (ATP) (flavodoxin) | ATP + Flavodoxin (reduced) - obsolete -> DATP + H2O + Flavodoxin (oxidized) - obsolete | cytosol | - | - | -

Subsystem: Nucleotide Salvage Pathway